A KEGG organism pathway
Organism: Nissabacter sp. SGAir0207 (Prokaryotes > Bacteria > Enterobacteria > Nissabacter)
Genes are placed on KEGG's reference pathway by orthology. The organism may not use every step.

Reactions
  L-Methionine => S-Adenosyl-L-methionine. Orthophosphate + Diphosphate + S-Adenosyl-L-methionine <=> ATP + L-Methionine + H2O (R00177, EC 2.5.1.6). Catalysed by S-adenosylmethionine synthetase: metK (C1N62_02775).
  cis-beta-D-Glucosyl-2-hydroxycinnamate => cis-2-Hydroxycinnamate. cis-beta-D-Glucosyl-2-hydroxycinnamate + H2O <=> cis-2-Hydroxycinnamate + D-Glucose (R04998, EC 3.2.1.21). Catalysed by beta-glucosidase: C1N62_19550, C1N62_20525, C1N62_02265.
  3-Dehydroshikimate => 3,5-Dehydroshikimate. 3-Dehydroshikimate + NADP+ <=> 3,5-Dehydroshikimate + NADPH + H+ (R12885, EC 1.1.1.25). Catalysed by shikimate dehydrogenase: C1N62_01530.

Name of this pathway: Biosynthesis of various plant secondary metabolites - Nissabacter sp. SGAir0207
KEGG pathway nig00999
Class: Metabolism > Biosynthesis of other secondary metabolites
